# Cyanoamino acid metabolism - Ferroplasma acidiphilum
KEGG pathway fai00460
Organism: Ferroplasma acidiphilum (Prokaryotes > Archaea > Thermoplasmatota > Ferroplasma)
The steps and any description are KEGG's general ones. This genome's genes are matched to them by orthology.
Class: Metabolism > Metabolism of other amino acids

Reactions
- L-Asparagine => L-Aspartate. L-Asparagine + H2O <=> L-Aspartate + Ammonia (R00485, EC 3.5.1.1). Catalysed by L-asparaginase / beta-aspartyl-peptidase: FAD_0775.
- 3-Cyano-L-alanine => gamma-Glutamyl-beta-cyanoalanine. 3-Cyano-L-alanine + L-Glutamate <=> gamma-Glutamyl-beta-cyanoalanine + H2O (R03970, EC 2.3.2.2). Catalysed by gamma-glutamyltranspeptidase / glutathione hydrolase: FAD_1145.
- 3-Aminopropiononitrile => gamma-Glutamyl-beta-aminopropiononitrile. 3-Aminopropiononitrile + L-Glutamate <=> gamma-Glutamyl-beta-aminopropiononitrile + H2O (R03971, EC 2.3.2.2). Catalysed by gamma-glutamyltranspeptidase / glutathione hydrolase: FAD_1145.
- Glycine <=> L-Serine. 5,10-Methylenetetrahydrofolate + Glycine + H2O <=> Tetrahydrofolate + L-Serine (R00945, EC 2.1.2.1). Catalysed by glycine hydroxymethyltransferase: FAD_0643, FAD_1713.
